Biotin metabolism - Chenopodium album (lamb's quarters)
KEGG pathway calb00780
Organism: Chenopodium album (lamb's quarters)
The steps and any description are KEGG's general ones. This genome's genes are matched to them by orthology.
Only part of this genome's gene assignments is listed here.
Class: Metabolism > Metabolism of cofactors and vitamins

Biotin (vitamin H or vitamin B7) is the essential cofactor of biotin-dependent carboxylases, such as pyruvate carboxylase and acetyl-CoA carboxylase. Mammals cannot synthesize biotin, while in bacteria, fungi, and plants it is synthesized from pimelate thioester through different pathways. In E. coli and many organisms, pimelate thioester is derived from malonyl-ACP. The pathway starts with the methylation to malonyl-ACP methyl ester, followed by the fatty acid chain elongation cycle to form pimeloyl-ACP methyl ester, which is then demethylated to form pimeloyl-ACP. Pimeloyl-ACP is converted to biotin through the final four steps in the biotin bicyclic ring assembly, which are conserved among biotin-producing organisms. In B. subtilis, biotin is derived from pimeloyl-ACP formed by oxidative cleavage of long-chain acyl-ACPs. Some bacteria synthesize biotin from pimeloyl-CoA derived from pimelate. Biotin is covalently attached to biotin-dependent carboxylase by biotin protein ligase, also known as holocarboxylase synthase in mammals, to form an active holocarboxylase. After degradation of the biotinylated carboxylase into biocytin, it is further degraded by biotinidase to release free biotin, which is recycled in holocarboxylase synthesis. Biotin is catabolized by beta-oxidation of the valeric acid side chain or oxidation of sulfur in the heterocyclic ring.

## Reactions
- Malonyl-[acp] methyl ester => 3-Ketoglutaryl-[acp] methyl ester. Malonyl-[acp] methyl ester + Malonyl-[acyl-carrier protein] <=> 3-Ketoglutaryl-[acp] methyl ester + CO2 + Acyl-carrier protein (R10115, EC 2.3.1.179). Catalysed by 3-oxoacyl-[acyl-carrier-protein] synthase II: LOC145559407 (145559407), LOC145580014 (145580014), LOC145580224 (145580224), LOC145587397 (145587397), LOC145610304 (145610304), LOC145612549 (145612549), LOC145621608 (145621608), LOC145636128 (145636128).
- Glutaryl-[acp] methyl ester => 3-Ketopimeloyl-[acp] methyl ester. Glutaryl-[acp] methyl ester + Malonyl-[acyl-carrier protein] <=> 3-Ketopimeloyl-[acp] methyl ester + CO2 + Acyl-carrier protein (R10119, EC 2.3.1.179). Catalysed by 3-oxoacyl-[acyl-carrier-protein] synthase II: LOC145559407, LOC145580014, LOC145580224, LOC145587397, LOC145610304, LOC145612549, LOC145621608, LOC145636128.
- Biotin => Biotinyl-5'-AMP. ATP + Biotin <=> Diphosphate + Biotinyl-5'-AMP (R01074, EC 6.3.4.10, 6.3.4.11, 6.3.4.15, 6.3.4.9). Catalysed by biotin---protein ligase: LOC145559457 (145559457), LOC145589413 (145589413), LOC145613536 (145613536), LOC145619493 (145619493).
- Biotinyl-5'-AMP => Holo-[carboxylase]. Biotinyl-5'-AMP + Apo-[carboxylase] <=> AMP + Holo-[carboxylase] (R05145, EC 6.3.4.10, 6.3.4.11, 6.3.4.15, 6.3.4.9). Catalysed by biotin---protein ligase: LOC145559457, LOC145589413, LOC145613536, LOC145619493.
